Organism: Brachyspira pilosicoli 95/1000. Proteins placed by automatic annotation (unreviewed entries).

Sub-pathway: GDP-L-fucose from GDP-alpha-D-mannose
Step 2 of 2: GDP-L-fucose synthase (EC 1.1.1.271). Genes: wcaG (BP951000_1537, D8IEE7)
  GDP-beta-L-fucose + NADP(+) = GDP-4-dehydro-alpha-D-rhamnose + NADPH + H(+) [RHEA:18885]

Pathway: GDP-L-fucose biosynthesis via de novo pathway (nucleotide-sugar biosynthesis) in Brachyspira pilosicoli 95/1000.
